A KEGG organism pathway
Organism: Nguyenibacter sp. L1 (Prokaryotes > Bacteria > Alphaproteobacteria > Nguyenibacter)
Derived from the reference map by orthology, which does not show that the pathway is active here.

Reaction sequence 1
1) Betaine => N,N-Dimethylglycine. Betaine + NADH + H+ + Oxygen <=> N,N-Dimethylglycine + NAD+ + Formaldehyde + H2O (R13016, EC 1.14.13.251). Catalysed by glycine betaine monooxygenase A: QN315_11845; glycine betaine monooxygenase B: QN315_11850.
2) N,N-Dimethylglycine => Sarcosine. N,N-Dimethylglycine + 2 Oxidized ferredoxin + H2O <=> Sarcosine + Formaldehyde + 2 Reduced ferredoxin + 2 H+ (R13028, EC 1.5.7.3). Catalysed by N,N-dimethylglycine/sarcosine dehydrogenase: QN315_11860; N,N-dimethylglycine/sarcosine dehydrogenase ferredoxin subunit: QN315_11865; N,N-dimethylglycine/sarcosine catabolism electron transfer flavoprotein subunit alpha: QN315_11870; N,N-dimethylglycine/sarcosine catabolism electron transfer flavoprotein subunit beta: QN315_11875.
3) Sarcosine => Glycine. Sarcosine + H2O + Oxygen <=> Glycine + Formaldehyde + Hydrogen peroxide (R00610, EC 1.5.3.1). Catalysed by sarcosine oxidase, subunit alpha: QN315_11835; sarcosine oxidase, subunit beta: QN315_11825; sarcosine oxidase, subunit delta: QN315_11830; sarcosine oxidase, subunit gamma: QN315_11840. Alternatively: Sarcosine + Tetrahydrofolate + Oxygen <=> Glycine + 5,10-Methylenetetrahydrofolate + Hydrogen peroxide (R12967, EC 1.5.3.24). Catalysed by sarcosine oxidase, subunit alpha: QN315_11835; sarcosine oxidase, subunit beta: QN315_11825; sarcosine oxidase, subunit delta: QN315_11830; sarcosine oxidase, subunit gamma: QN315_11840. Alternatively: Sarcosine + 2 Oxidized ferredoxin + H2O <=> Glycine + Formaldehyde + 2 Reduced ferredoxin + 2 H+ (R13029, EC 1.5.7.3). Catalysed by N,N-dimethylglycine/sarcosine dehydrogenase: QN315_11860; N,N-dimethylglycine/sarcosine dehydrogenase ferredoxin subunit: QN315_11865; N,N-dimethylglycine/sarcosine catabolism electron transfer flavoprotein subunit alpha: QN315_11870; N,N-dimethylglycine/sarcosine catabolism electron transfer flavoprotein subunit beta: QN315_11875.
4) Glycine <=> L-Serine. 5,10-Methylenetetrahydrofolate + Glycine + H2O <=> Tetrahydrofolate + L-Serine (R00945, EC 2.1.2.1). Catalysed by glycine hydroxymethyltransferase: glyA (QN315_18730), glyA (QN315_11930).
5) L-Serine => Pyruvate. L-Serine <=> Pyruvate + Ammonia (R00220, EC 4.3.1.17, 4.3.1.19). Catalysed by L-serine dehydratase: QN315_11935; threonine dehydratase: QN315_16520.

Reaction sequence 2
1) L-Aspartate => 4-Phospho-L-aspartate. ATP + L-Aspartate <=> ADP + 4-Phospho-L-aspartate (R00480, EC 2.7.2.4). Catalysed by aspartate kinase: QN315_00860.
2) 4-Phospho-L-aspartate => L-Aspartate 4-semialdehyde. L-Aspartate 4-semialdehyde + Orthophosphate + NADP+ <=> 4-Phospho-L-aspartate + NADPH + H+ (R02291, EC 1.2.1.11). Catalysed by aspartate-semialdehyde dehydrogenase: QN315_10240.
3) L-Aspartate 4-semialdehyde <=> L-Homoserine. L-Homoserine + NAD+ <=> L-Aspartate 4-semialdehyde + NADH + H+ (R01773, EC 1.1.1.3). Catalysed by homoserine dehydrogenase: QN315_08165. Alternatively: L-Homoserine + NADP+ <=> L-Aspartate 4-semialdehyde + NADPH + H+ (R01775, EC 1.1.1.3). Catalysed by homoserine dehydrogenase: QN315_08165.
4) L-Homoserine => O-Phospho-L-homoserine. ATP + L-Homoserine <=> ADP + O-Phospho-L-homoserine (R01771, EC 2.7.1.39). Catalysed by homoserine kinase type II: QN315_18275.
5) O-Phospho-L-homoserine => L-Threonine. O-Phospho-L-homoserine + H2O <=> L-Threonine + Orthophosphate (R01466, EC 4.2.3.1). Catalysed by threonine synthase: thrC (QN315_01535).

Reaction sequence 3
1) 3-Phospho-D-glycerate <=> 3-Phosphonooxypyruvate. 3-Phospho-D-glycerate + NAD+ <=> 3-Phosphonooxypyruvate + NADH + H+ (R01513, EC 1.1.1.95). Catalysed by D-3-phosphoglycerate dehydrogenase / 2-oxoglutarate reductase: serA (QN315_01035).
2) 3-Phosphonooxypyruvate <=> O-Phospho-L-serine. O-Phospho-L-serine + 2-Oxoglutarate <=> 3-Phosphonooxypyruvate + L-Glutamate (R04173, EC 2.6.1.52). Catalysed by phosphoserine aminotransferase: QN315_02340.
3) O-Phospho-L-serine => L-Serine. O-Phospho-L-serine + H2O <=> L-Serine + Orthophosphate (R00582, EC 3.1.3.3). Catalysed by phosphoserine phosphatase: serB (QN315_12400).

Reaction sequence 4
1) Choline => Betaine aldehyde. Choline + Acceptor <=> Betaine aldehyde + Reduced acceptor (R01025, EC 1.1.99.1). Catalysed by choline dehydrogenase: betA (QN315_11940).
2) Betaine aldehyde => Betaine. Betaine aldehyde + NAD+ + H2O <=> Betaine + NADH + 2 H+ (R02565, EC 1.2.1.8). Catalysed by betaine-aldehyde dehydrogenase: betB (QN315_11945). Alternatively: Betaine aldehyde + NADP+ + H2O <=> Betaine + NADPH + 2 H+ (R02566, EC 1.2.1.8). Catalysed by betaine-aldehyde dehydrogenase: betB.

Reaction sequence 5
1) Glycine + Lipoylprotein <=> [Protein]-S8-aminomethyldihydrolipoyllysine + CO2 (R03425, EC 1.4.4.2). Catalysed by glycine cleavage system P protein (glycine dehydrogenase): gcvP (QN315_02600).
2) [Protein]-S8-aminomethyldihydrolipoyllysine + Tetrahydrofolate <=> Dihydrolipoylprotein + 5,10-Methylenetetrahydrofolate + Ammonia (R04125, EC 2.1.2.10). Catalysed by glycine cleavage system T protein (aminomethyltransferase): gcvT (QN315_02610), QN315_14160, QN315_14235.
3) Dihydrolipoylprotein => Lipoylprotein. Dihydrolipoylprotein + NAD+ <=> Lipoylprotein + NADH + H+ (R03815, EC 1.8.1.4). Catalysed by dihydrolipoyl dehydrogenase: lpdA (QN315_00635), lpdA (QN315_10195).
4) From the substrate of step 2: Glycine + Tetrahydrofolate => Ammonia + 5,10-Methylenetetrahydrofolate. Glycine + Tetrahydrofolate + NAD+ <=> 5,10-Methylenetetrahydrofolate + Ammonia + CO2 + NADH + H+ (R01221, EC 1.4.1.27). Catalysed by glycine cleavage system P protein (glycine dehydrogenase): gcvP; dihydrolipoyl dehydrogenase: lpdA; glycine cleavage system T protein (aminomethyltransferase): gcvT, QN315_14160, QN315_14235; glycine cleavage system H protein: gcvH (QN315_02605).

Further reactions
* L-Threonine <=> Glycine. L-Threonine <=> Glycine + Acetaldehyde (R00751, EC 4.1.2.48). Catalysed by threonine aldolase: QN315_03140, QN315_10665.
* Aminoacetone => Methylglyoxal. Aminoacetone + H2O + Oxygen <=> Methylglyoxal + Ammonia + Hydrogen peroxide (R02529, EC 1.4.3.4). Catalysed by monoamine oxidase: QN315_15635, QN315_03265.
* Glycine => 5-Aminolevulinate. Succinyl-CoA + Glycine <=> 5-Aminolevulinate + CoA + CO2 (R00830, EC 2.3.1.37). Catalysed by 5-aminolevulinate synthase: hemA (QN315_02515).
* Glycine <=> L-Allothreonine. L-Allothreonine <=> Glycine + Acetaldehyde (R06171, EC 4.1.2.48). Catalysed by threonine aldolase: QN315_03140, QN315_10665.
* L-Allothreonine => L-2-Amino-3-oxobutanoic acid. L-Allothreonine + NADP+ <=> L-2-Amino-3-oxobutanoic acid + NADPH + H+ (R10851, EC 1.1.1.381). Catalysed by 3-hydroxy acid dehydrogenase / malonic semialdehyde reductase: QN315_15935.
* L-Threonine => 2-Oxobutanoate. L-Threonine <=> 2-Oxobutanoate + Ammonia (R00996, EC 4.3.1.19). Catalysed by threonine dehydratase: QN315_16520.
* L-Serine <=> D-Serine (R00589, EC 5.1.1.10). Catalysed by amino-acid racemase: QN315_07195.
* L-Serine => Phosphatidylserine. CDP-diacylglycerol + L-Serine <=> CMP + Phosphatidylserine (R01800, EC 2.7.8.8). Catalysed by CDP-diacylglycerol---serine O-phosphatidyltransferase: QN315_16720.
* L-Serine => L-Tryptophan. L-Serine + Indoleglycerol phosphate <=> L-Tryptophan + D-Glyceraldehyde 3-phosphate + H2O (R02722, EC 4.2.1.20). Catalysed by tryptophan synthase alpha chain: trpA (QN315_10995); tryptophan synthase beta chain: trpB (QN315_11000).
* D-Glycerate <=> Hydroxypyruvate. D-Glycerate + NAD+ <=> Hydroxypyruvate + NADH + H+ (R01388, EC 1.1.1.81). Catalysed by glyoxylate/hydroxypyruvate reductase: QN315_15765, QN315_12670.
* D-Glycerate <=> Hydroxypyruvate. D-Glycerate + NADP+ <=> Hydroxypyruvate + NADPH + H+ (R01392, EC 1.1.1.79, 1.1.1.81). Catalysed by glyoxylate/hydroxypyruvate reductase: QN315_15765, QN315_12670.
* 2-Phospho-D-glycerate <=> 3-Phospho-D-glycerate (R01518, EC 5.4.2.12). Catalysed by 2,3-bisphosphoglycerate-independent phosphoglycerate mutase: gpmI (QN315_16500).

The pathway described above: Glycine, serine and threonine metabolism - Nguyenibacter sp. L1
KEGG pathway ngu00260
Class: Metabolism > Amino acid metabolism

Serine is derived from 3-phospho-D-glycerate, an intermediate of glycolysis, and glycine is derived from serine. Threonine is an essential amino acid, which animals cannot synthesize. In bacteria and plants, threonine is derived from aspartate.

Modules complete in this genome
* Serine biosynthesis, glycerate-3P => serine (M00020)
* Threonine biosynthesis, aspartate => homoserine => threonine (M00018)
* Betaine biosynthesis, choline => betaine (M00555)
* Glycine cleavage system (M00621)
* Betaine degradation, bacteria, betaine => pyruvate (M00975)
